Urea degradation in Bradyrhizobium archetypum

Class: Nitrogen metabolism. Proteins placed by automatic annotation (unreviewed entries).

Sub-pathway: CO(2) and NH(3) from urea (urease route)
Step 1 of 1: urease (EC 3.5.1.5). Genes: ureA (HCN50_11145, A0A7Y4H394), ureB (HCN50_11150, A0A7Y4H3B7), ureC (HCN50_11155, A0A7Y4H520)
  urea + 2 H2O + H(+) = hydrogencarbonate + 2 NH4(+) [RHEA:20557]
